Organism: Deferribacter autotrophicus. Proteins placed by automatic annotation (unreviewed entries).

Other members. Genes: lspA (FHQ18_09700, A0A5A8F2Z9)

Pathway: lipoprotein biosynthesis (signal peptide cleavage) (protein modification) in Deferribacter autotrophicus.
